Pathway: Two-component system - Candidatus Methanospirare jalkutatii
KEGG pathway mjk02020
Organism: Candidatus Methanospirare jalkutatii (Prokaryotes > Archaea > Methanobacteriota > Methanospirare)
The steps and any description are KEGG's general ones. This genome's genes are matched to them by orthology.
Only part of this genome's gene assignments is listed here.
Class: Environmental Information Processing > Signal transduction

## Genes
N2V74_05770: hypothetical protein [K00626; EC 2.3.1.9]
glnA (N2V74_00975): glutamine synthetase [K01915; EC 6.3.1.2]
glnA (N2V74_04885): glutamine synthetase [K01915; EC 6.3.1.2]
